L-asparagine biosynthesis in Bombilactobacillus mellis

Class: Amino-acid biosynthesis. Proteins placed by automatic annotation (unreviewed entries).

Sub-pathway: L-asparagine from L-aspartate (ammonia route)
Step 1 of 1: aspartate--ammonia ligase (EC 6.3.1.1). Genes: asnA (JG29_15510, A0A0F4KP64)
  L-aspartate + NH4(+) + ATP = L-asparagine + AMP + diphosphate + H(+) [RHEA:11372]
